Starch and sucrose metabolism - Mesorhizobium sp. WSM1497
KEGG pathway mesw00500
Organism: Mesorhizobium sp. WSM1497 (Prokaryotes > Bacteria > Alphaproteobacteria > Mesorhizobium)
Derived from the reference map by orthology, which does not show that the pathway is active here.
Class: Metabolism > Carbohydrate metabolism

## Glycogen biosynthesis, glucose-1P => glycogen/starch (module M00854, complete in this genome)
Step 1: D-Glucose 1-phosphate => UDP-glucose. UTP + D-Glucose 1-phosphate <=> Diphosphate + UDP-glucose (R00289, EC 2.7.7.9). Catalysed by UTP--glucose-1-phosphate uridylyltransferase: A9K65_001135, A9K65_009830.
Step 2: UDP-glucose => Amylose. Reaction R00292. No gene is listed for this step.
Step 3: From the substrate of step 1: D-Glucose 1-phosphate => ADP-glucose. ATP + D-Glucose 1-phosphate <=> Diphosphate + ADP-glucose (R00948, EC 2.7.7.27). Catalysed by glucose-1-phosphate adenylyltransferase: A9K65_027175.
Step 4: ADP-glucose => Amylose. ADP-glucose + Amylose <=> ADP + Amylose (R02421, EC 2.4.1.21). Catalysed by starch synthase: A9K65_027170.
Step 5: Amylose <=> Starch (R02110, EC 2.4.1.18). Catalysed by 1,4-alpha-glucan branching enzyme: A9K65_027180.

## Glycogen degradation, glycogen => glucose-6P (module M00855, partly present)
Step 1: Starch => D-Glucose 1-phosphate. Starch + Orthophosphate <=> Amylose + D-Glucose 1-phosphate (R02111, EC 2.4.1.1). Catalysed by glycogen phosphorylase: A9K65_027185; glycogen debranching enzyme: A9K65_027160.
Step 2: D-Glucose 1-phosphate <=> D-Glucose 6-phosphate (R08639, EC 5.4.2.2). Catalysed by phosphoglucomutase: A9K65_021035, A9K65_027165; phosphomannomutase / phosphoglucomutase: A9K65_027095, A9K65_034860.

## Further reactions
* D-Glucose 1-phosphate => CDP-glucose. CTP + D-Glucose 1-phosphate <=> Diphosphate + CDP-glucose (R00956, EC 2.7.7.33). Catalysed by glucose-1-phosphate cytidylyltransferase: A9K65_034890.
* D-Glucose => D-Glucose 6-phosphate. ATP + D-Glucose <=> ADP + D-Glucose 6-phosphate (R00299, EC 2.7.1.2). Catalysed by glucokinase: A9K65_003880; glucokinase: A9K65_028435.
* D-Glucose 6-phosphate <=> D-Fructose 6-phosphate (R00771, EC 5.3.1.9). Catalysed by glucose-6-phosphate isomerase: A9K65_000590, A9K65_021025.
* UDP-glucose + D-Glucose 6-phosphate => alpha,alpha'-Trehalose 6-phosphate. UDP-glucose + alpha-D-Glucose 6-phosphate <=> UDP + alpha,alpha'-Trehalose 6-phosphate (R02737, EC 2.4.1.15). Catalysed by trehalose 6-phosphate synthase: A9K65_016775.
* alpha,alpha'-Trehalose 6-phosphate => alpha,alpha-Trehalose. alpha,alpha'-Trehalose 6-phosphate + H2O <=> alpha,alpha-Trehalose + Orthophosphate (R02778, EC 3.1.3.12). Catalysed by trehalose 6-phosphate phosphatase: A9K65_016780.
* Cellulose => Cellodextrin. Cellulose + H2O <=> Cellulose + Cellodextrin (R11307, EC 3.2.1.4). Catalysed by endoglucanase: A9K65_006625.
* Cellodextrin <=> Cellobiose (R11308, EC 3.2.1.4). Catalysed by endoglucanase: A9K65_006625.
* Starch => D-Glucose. Starch + H2O <=> D-Glucose + Starch (R01790, EC 3.2.1.3). Catalysed by glucoamylase: A9K65_005495.
* Maltose => D-Glucose. Maltose + H2O <=> 2 D-Glucose (R00028, EC 3.2.1.20). Catalysed by alpha-glucosidase: A9K65_001975, A9K65_013725, A9K65_013730, A9K65_027155.
* Dextrin => D-Glucose. Dextrin + H2O <=> D-Glucose + Dextrin (R01791, EC 3.2.1.10, 3.2.1.3). Catalysed by glucoamylase: A9K65_005495; oligo-1,6-glucosidase: A9K65_013760.
* Sucrose => D-Glucose + D-Fructose. Sucrose + H2O <=> D-Fructose + D-Glucose (R00801, EC 3.2.1.10, 3.2.1.20). Catalysed by oligo-1,6-glucosidase: A9K65_013760; alpha-glucosidase: A9K65_001975, A9K65_013725, A9K65_013730, A9K65_027155.
* D-Fructose => D-Fructose 6-phosphate. ATP + D-Fructose <=> ADP + D-Fructose 6-phosphate (R00760, EC 2.7.1.4). Catalysed by fructokinase: A9K65_027215.
* Isomaltose => D-Glucose. Isomaltose + H2O <=> alpha-D-Glucose + D-Glucose (R01718, EC 3.2.1.10). Catalysed by oligo-1,6-glucosidase: A9K65_013760.

## Compounds on the reference map, across all species
UDP-glucose; D-Glucose; D-Fructose 6-phosphate; Sucrose; D-Glucose 6-phosphate; D-Fructose; D-Glucose 1-phosphate; Cellobiose; Maltose; Isomaltose; Starch; Dextran; GDP-glucose; ADP-glucose; CDP-glucose; beta-D-Glucose 1-phosphate; alpha,alpha'-Trehalose 6-phosphate; Amylose; Dextrin; Cellulose; beta-D-Glucoside; 1,3-beta-D-Glucan; Cyclomaltodextrin; alpha,alpha-Trehalose; alpha-D-Glucose 1,6-bisphosphate; Levanbiose; Cellodextrin; Maltodextrin; Sucrose 6'-phosphate; Maltose 6'-phosphate; (2,1-beta-D-Fructosyl)n; 6-Phospho-beta-D-glucosyl-(1,4)-D-glucose; 3-Ketosucrose; Levan; 1-alpha-D-[(1->4)-alpha-D-Glucosyl](n-1)-alpha-D-glucopyranoside; Sucrose 6-phosphate; alpha-Maltose 1-phosphate

## Modules complete in this genome
* Glycogen biosynthesis, glucose-1P => glycogen/starch (M00854)

## Related pathways
* Glycolysis / Gluconeogenesis; Mycolic acid biosynthesis; Amino sugar and nucleotide sugar metabolism
